Organism: Sorghum bicolor
Source: MapMan bin assignment (PLAZA 5.0)

Genes assigned to this bin (1):
- LOC8054158 (uncharacterized LOC8054158)

MapMan bin: Cellular respiration > oxidative phosphorylation > NADH dehydrogenase complex > non-core modules > component P1
Identifier: 2.4.1.4.8
Parent bin: Cellular respiration > oxidative phosphorylation > NADH dehydrogenase complex > non-core modules
